Organism: Erythrobacter litoralis. Proteins placed by automatic annotation (unreviewed entries).

Member: glutathione gamma-glutamate hydrolase (EC 3.4.19.13); gamma-glutamyltransferase (EC 2.3.2.2). Genes: EH32_09985 (A0A074MSS9)
  glutathione + H2O = L-cysteinylglycine + L-glutamate [RHEA:28807]
  an N-terminal (5-L-glutamyl)-[peptide] + an alpha-amino acid = 5-L-glutamyl amino acid + an N-terminal L-alpha-aminoacyl-[peptide] [RHEA:23904]
  an S-substituted glutathione + H2O = an S-substituted L-cysteinylglycine + L-glutamate [RHEA:59468]

Pathway: glutathione metabolism (sulfur metabolism) in Erythrobacter litoralis.
